Organism: Rattus norvegicus (translated from human by orthology)
Evidence: text mining, prediction, high-throughput screens or automatic expansion of pathway diagrams; not curated as such by hand

Text-mined or predicted regulation:
Transcription factors without a cited paper, each regulates transcription of [this gene product]: A6J8V5 [ENCODE-proximal]; Egr1, Zfp263 [PAZAR, DoRothEA confidence D]

Target: Pabpn1l
Identifier: B0BNE4
Protein name: Embryonic polyadenylate-binding protein 2